Thymidylate biosynthesis in Anaerobutyricum hallii EH1

Genome GCF_900209925.1 (Clostridia); 5 of 7 orthologous groups present.

- NrdD, Anaerobic ribonucleoside-triphosphate reductase (COG1328; EC 1.1.98.6): EHLA_RS00195 (WP_021906195.1, 720 aa)
  a ribonucleoside 5'-triphosphate + formate + H(+) = a 2'-deoxyribonucleoside 5'-triphosphate + CO2 + H2O
- Dut, dUTP pyrophosphatase (dUTPase) (COG0756; EC 3.6.1.23): EHLA_RS07650 (WP_270590753.1, 128 aa), EHLA_RS13095 (WP_096241107.1, 146 aa)
  dUTP + H2O = dUMP + diphosphate + H(+)
- ThyA, Thymidylate synthase (COG0207; EC 2.1.1.45): EHLA_RS04710 (WP_021907212.1, 276 aa)
  dUMP + (6R)-5,10-methylene-5,6,7,8-tetrahydrofolate = 7,8-dihydrofolate + dTMP
- ThyX, Thymidylate synthase, FAD-dependent (COG1351; EC 2.1.1.148): EHLA_RS07645 (WP_096240093.1, 259 aa)
  dUMP + (6R)-5,10-methylene-5,6,7,8-tetrahydrofolate + NADPH + H(+) = dTMP + (6S)-5,6,7,8-tetrahydrofolate + NADP(+)
- Tmk, Thymidylate kinase (COG0125; EC 2.7.4.9): EHLA_RS00105 (WP_021906236.1, 209 aa)
  dTMP + ATP = dTDP + ADP
Not found in this genome: Dcd (COG0717), Dut2 (COG4508)
